Pathway: Aminoacyl-tRNA biosynthesis - Streptomyces aurantiacus
KEGG pathway sgm00970
Organism: Streptomyces aurantiacus (Prokaryotes > Bacteria > Actinomycetota > Streptomyces)
Derived from the reference map by orthology, which does not show that the pathway is active here.
Class: Genetic Information Processing > Translation

## Reactions
L-Tyrosine => L-Tyrosyl-tRNA(Tyr). ATP + L-Tyrosine + tRNA(Tyr) <=> AMP + Diphosphate + L-Tyrosyl-tRNA(Tyr) (R02918, EC 6.1.1.1). Catalysed by tyrosyl-tRNA synthetase: tyrS (GCM10017557_64430).
L-Alanine => L-Alanyl-tRNA. ATP + L-Alanine + tRNA(Ala) <=> AMP + Diphosphate + L-Alanyl-tRNA (R03038, EC 6.1.1.7). Catalysed by alanyl-tRNA synthetase: alaS (GCM10017557_68240).
L-Arginine => L-Arginyl-tRNA(Arg). ATP + L-Arginine + tRNA(Arg) <=> AMP + Diphosphate + L-Arginyl-tRNA(Arg) (R03646, EC 6.1.1.19). Catalysed by arginyl-tRNA synthetase: GCM10017557_25670, argS (GCM10017557_47330).
L-Asparaginyl-tRNA(Asn) => L-Aspartyl-tRNA(Asn). L-Asparaginyl-tRNA(Asn) + L-Glutamate + Orthophosphate + ADP <=> L-Aspartyl-tRNA(Asn) + L-Glutamine + ATP + H2O (R04212, EC 6.3.5.6). Catalysed by aspartyl-tRNA(Asn)/glutamyl-tRNA(Gln) amidotransferase subunit A: gatA (GCM10017557_23810), GCM10017557_52540, GCM10017557_79600; aspartyl-tRNA(Asn)/glutamyl-tRNA(Gln) amidotransferase subunit B: gatB (GCM10017557_23790); aspartyl-tRNA(Asn)/glutamyl-tRNA(Gln) amidotransferase subunit C: gatC (GCM10017557_23820).
L-Cysteine => L-Cysteinyl-tRNA(Cys). ATP + L-Cysteine + tRNA(Cys) <=> AMP + Diphosphate + L-Cysteinyl-tRNA(Cys) (R03650, EC 6.1.1.16). Catalysed by cysteinyl-tRNA synthetase: cysS (GCM10017557_38120).
Glutaminyl-tRNA => L-Glutamyl-tRNA(Gln). Glutaminyl-tRNA + L-Glutamate + Orthophosphate + ADP <=> L-Glutamyl-tRNA(Gln) + L-Glutamine + ATP + H2O (R03905, EC 6.3.5.7). Catalysed by aspartyl-tRNA(Asn)/glutamyl-tRNA(Gln) amidotransferase subunit A: gatA, GCM10017557_52540, GCM10017557_79600; aspartyl-tRNA(Asn)/glutamyl-tRNA(Gln) amidotransferase subunit B: gatB; aspartyl-tRNA(Asn)/glutamyl-tRNA(Gln) amidotransferase subunit C: gatC.
Glycine => Glycyl-tRNA(Gly). ATP + Glycine + tRNA(Gly) <=> AMP + Diphosphate + Glycyl-tRNA(Gly) (R03654, EC 6.1.1.14). Catalysed by glycyl-tRNA synthetase: glyQS (GCM10017557_56320).
L-Histidine => L-Histidyl-tRNA(His). ATP + L-Histidine + tRNA(His) <=> AMP + Diphosphate + L-Histidyl-tRNA(His) (R03655, EC 6.1.1.21). Catalysed by histidyl-tRNA synthetase: hisS (GCM10017557_68170).
L-Isoleucine => L-Isoleucyl-tRNA(Ile). ATP + L-Isoleucine + tRNA(Ile) <=> AMP + Diphosphate + L-Isoleucyl-tRNA(Ile) (R03656, EC 6.1.1.5). Catalysed by isoleucyl-tRNA synthetase: ileS (GCM10017557_61220).
L-Leucine => L-Leucyl-tRNA. ATP + L-Leucine + tRNA(Leu) <=> AMP + Diphosphate + L-Leucyl-tRNA (R03657, EC 6.1.1.4). Catalysed by leucyl-tRNA synthetase: leuS (GCM10017557_55630).
L-Lysine => L-Lysyl-tRNA. ATP + L-Lysine + tRNA(Lys) <=> AMP + Diphosphate + L-Lysyl-tRNA (R03658, EC 6.1.1.6). Catalysed by lysyl-tRNA synthetase, class I: lysS (GCM10017557_47340); lysyl-tRNA synthetase, class II: GCM10017557_46580, GCM10017557_60250.
L-Methionine => L-Methionyl-tRNA. ATP + L-Methionine + tRNA(Met) <=> AMP + Diphosphate + L-Methionyl-tRNA (R03659, EC 6.1.1.10). Catalysed by methionyl-tRNA synthetase: metG (GCM10017557_43050).
L-Methionyl-tRNA + 10-Formyltetrahydrofolate <=> Tetrahydrofolate + N-Formylmethionyl-tRNA (R03940, EC 2.1.2.9). Catalysed by methionyl-tRNA formyltransferase: GCM10017557_10700, fmt (GCM10017557_68510).
L-Phenylalanine => L-Phenylalanyl-tRNA(Phe). ATP + L-Phenylalanine + tRNA(Phe) <=> AMP + Diphosphate + L-Phenylalanyl-tRNA(Phe) (R03660, EC 6.1.1.20). Catalysed by phenylalanyl-tRNA synthetase alpha chain: pheS (GCM10017557_67250); phenylalanyl-tRNA synthetase beta chain: pheT (GCM10017557_67260).
L-Proline => L-Prolyl-tRNA(Pro). ATP + L-Proline + tRNA(Pro) <=> AMP + Diphosphate + L-Prolyl-tRNA(Pro) (R03661, EC 6.1.1.15). Catalysed by prolyl-tRNA synthetase: proS (GCM10017557_21900).
L-Serine => L-Seryl-tRNA(Ser). ATP + L-Serine + tRNA(Ser) <=> AMP + Diphosphate + L-Seryl-tRNA(Ser) (R03662, EC 6.1.1.11). Catalysed by seryl-tRNA synthetase: serS (GCM10017557_41150).
L-Threonine => L-Threonyl-tRNA(Thr). ATP + L-Threonine + tRNA(Thr) <=> AMP + Diphosphate + L-Threonyl-tRNA(Thr) (R03663, EC 6.1.1.3). Catalysed by threonyl-tRNA synthetase: GCM10017557_16830, thrS (GCM10017557_67950).
L-Tryptophan => L-Tryptophanyl-tRNA(Trp). ATP + L-Tryptophan + tRNA(Trp) <=> AMP + Diphosphate + L-Tryptophanyl-tRNA(Trp) (R03664, EC 6.1.1.2). Catalysed by tryptophanyl-tRNA synthetase: trpS2 (GCM10017557_30750), trpS1 (GCM10017557_47090).
L-Valine => L-Valyl-tRNA(Val). ATP + L-Valine + tRNA(Val) <=> AMP + Diphosphate + L-Valyl-tRNA(Val) (R03665, EC 6.1.1.9). Catalysed by valyl-tRNA synthetase: valS (GCM10017557_55260).
L-Aspartate => L-Aspartyl-tRNA(Asp). tRNA(Asp) + L-Aspartate + ATP <=> L-Aspartyl-tRNA(Asp) + Diphosphate + AMP (R05577, EC 6.1.1.12). Catalysed by aspartyl-tRNA synthetase: aspS (GCM10017557_42930).
L-Glutamate => L-Glutamyl-tRNA(Glu). tRNA(Glu) + L-Glutamate + ATP <=> L-Glutamyl-tRNA(Glu) + Diphosphate + AMP (R05578, EC 6.1.1.17). Catalysed by glutamyl-tRNA synthetase: gltX (GCM10017557_23180).
L-Serine => L-Seryl-tRNA(Sec). ATP + L-Serine + tRNA(Sec) <=> AMP + Diphosphate + L-Seryl-tRNA(Sec) (R08218, EC 6.1.1.11). Catalysed by seryl-tRNA synthetase: serS.

## Other genes on the map
GCM10017557t00220: tRNA-Ala [K14218]
GCM10017557t00410: tRNA-Ala [K14218]
GCM10017557t00570: tRNA-Ala [K14218]
GCM10017557t00580: tRNA-Ala [K14218]
GCM10017557t00170: tRNA-Arg [K14219]
GCM10017557t00230: tRNA-Arg [K14219]
GCM10017557t00360: tRNA-Arg [K14219]
GCM10017557t00540: tRNA-Arg [K14219]
GCM10017557t00590: tRNA-Asn [K14220]
GCM10017557t00600: tRNA-Asn [K14220]
GCM10017557t00290: tRNA-Asp [K14221]
GCM10017557t00310: tRNA-Asp [K14221]
GCM10017557t00490: tRNA-Cys [K14222]
GCM10017557t00710: tRNA-Cys [K14222]
GCM10017557t00130: tRNA-Gln [K14223]
GCM10017557t00160: tRNA-Gln [K14223]
GCM10017557t00210: tRNA-Gln [K14223]
GCM10017557t00120: tRNA-Glu [K14224]
GCM10017557t00140: tRNA-Glu [K14224]
GCM10017557t00150: tRNA-Glu [K14224]
GCM10017557t00280: tRNA-Glu [K14224]
GCM10017557t00320: tRNA-Gly [K14225]
GCM10017557t00330: tRNA-Gly [K14225]
GCM10017557t00430: tRNA-Gly [K14225]
GCM10017557t00550: tRNA-Gly [K14225]
GCM10017557t00720: tRNA-Gly [K14225]
GCM10017557t00530: tRNA-His [K14226]
GCM10017557t00240: tRNA-Ile [K14227]
GCM10017557t00400: tRNA-Ile [K14227]
GCM10017557t00070: tRNA-Leu [K14228]
GCM10017557t00200: tRNA-Leu [K14228]
GCM10017557t00420: tRNA-Leu [K14228]
GCM10017557t00500: tRNA-Leu [K14228]
GCM10017557t00650: tRNA-Leu [K14228]
GCM10017557t00680: tRNA-Leu [K14228]
GCM10017557t00270: tRNA-Lys [K14229]
GCM10017557t00510: tRNA-Lys [K14229]
GCM10017557t00520: tRNA-Lys [K14229]
GCM10017557t00020: tRNA-Met [K14230]
GCM10017557t00180: tRNA-Met [K14230]
GCM10017557t00190: tRNA-Met [K14230]
GCM10017557t00260: tRNA-Met [K14230]
GCM10017557t00470: tRNA-Met [K14230]
GCM10017557t00610: tRNA-Met [K14230]
GCM10017557t00300: tRNA-Phe [K14231]
GCM10017557t00040: tRNA-Pro [K14232]
GCM10017557t00050: tRNA-Pro [K14232]
GCM10017557t00060: tRNA-Pro [K14232]
GCM10017557t00440: tRNA-Pro [K14232]
GCM10017557t00560: tRNA-Pro [K14232]
GCM10017557t00340: tRNA-Ser [K14233]
GCM10017557t00350: tRNA-Ser [K14233]
GCM10017557t00370: tRNA-Ser [K14233]
GCM10017557t00380: tRNA-Ser [K14233]
GCM10017557t00100: tRNA-Thr [K14234]
GCM10017557t00250: tRNA-Thr [K14234]
GCM10017557t00450: tRNA-Thr [K14234]
GCM10017557t00460: tRNA-Thr [K14234]
GCM10017557t00480: tRNA-Trp [K14235]
GCM10017557t00630: tRNA-Val [K14237]
GCM10017557t00690: tRNA-Val [K14237]
GCM10017557t00700: tRNA-Val [K14237]
GCM10017557t00730: tRNA-Val [K14237]
GCM10017557t00740: tRNA-Val [K14237]
